FMN biosynthesis in Pseudomonas japonica

Class: Cofactor biosynthesis. Proteins placed by automatic annotation (unreviewed entries).

Sub-pathway: FMN from riboflavin (ATP route)
Step 1 of 1: riboflavin kinase (EC 2.7.1.26); FAD synthase (EC 2.7.7.2). Genes: SAMN05444352_1017 (A0A238ZVQ8)
  riboflavin + ATP = FMN + ADP + H(+) [RHEA:14357]
  FMN + ATP + H(+) = FAD + diphosphate [RHEA:17237]
